Organism: Oropetium thomaeum
Source: MapMan bin assignment (PLAZA 5.0)

Genes assigned to this bin (1):
- Ot_Chr3_g12807

MapMan bin: Carbohydrate metabolism > starch metabolism > degradation > maltose metabolism > cytosolic alpha-glucan phosphorylase
Identifier: 3.2.3.5.2
Parent bin: Carbohydrate metabolism > starch metabolism > degradation > maltose metabolism
